Lysine biosynthesis in Nitrobacter winogradskyi Nb 255
Subsystem of EMBL GEMs Nitrobacter winogradskyi Nb 255, a genome-scale metabolic model of Nitrobacter winogradskyi Nb 255. It holds 3 reactions and 2 genes.
The model file names no subsystems; reactions are grouped by the subsystem or pathway that their identifiers have in BiGG, VMH, KEGG or MetaCyc, so a group may be only a fragment of its pathway.

1. L-2,3,4,5-tetrahydrodipicolinate N2-acetyltransferase, EC 2.3.1.89
   Acetyl-CoA + H2O + 2,3,4,5-Tetrahydrodipicolinate -> CoA + N-Acetyl-L-2-amino-6-oxopimelate  (cytosol)
   Genes: WP_011315610.1

2. E N-acetyl-L,L-diaminopimelate aminotransferase, EC 2.6.1.-
   L-Glutamate + N-Acetyl-L-2-amino-6-oxopimelate <-> 2-Oxoglutarate + N6-Acetyl-LL-2,6-diaminoheptanedioate  (cytosol)
   Genes: WP_011313841.1

3. N-acetyl-L,L-diaminopimelate deacetylase, EC 3.5.1.47
   H2O + N6-Acetyl-LL-2,6-diaminoheptanedioate <-> LL-2,6-Diaminoheptanedioate + Acetate  (cytosol)